One subsystem of EMBL GEMs Nocardiopsis potens DSM 45234, a genome-scale metabolic model of Nocardiopsis potens DSM 45234: 4 reactions and 5 genes.
The model file names no subsystems; reactions are grouped by the subsystem or pathway that their identifiers have in BiGG, VMH, KEGG or MetaCyc, so a group may be only a fragment of its pathway.

1. Acyl Carrier Protein Synthase, EC 3.6.1.-
   Coenzyme A + H2O => 2 H+ + Pantetheine 4'-phosphate + Adenosine 3',5'-bisphosphate  (cytosol)
   Genes: WP_020380314.1

2. 2C-methyl-D-erythritol 2,4 cyclodiphosphate dehydratase
   2-C-methyl-D-erythritol 2,4-cyclodiphosphate + H+ + Ferredoxin (reduced form 4:2) => 1-hydroxy-2-methyl-2-(E)-butenyl 4-diphosphate + H2O + Ferredoxin (oxidized form 4:2)  (cytosol)
   Genes: WP_026120183.1

3. 5,10-methylenetetrahydrofolate reductase (FADH2), EC 1.7.99.5
   Flavin adenine dinucleotide reduced + H+ + 5,10-Methylenetetrahydrofolate => 5-Methyltetrahydrofolate + Flavin adenine dinucleotide oxidized  (cytosol)
   Genes: WP_017594275.1

4. Phosphopantothenate-cysteine ligase, EC 6.3.2.5
   D-4'-Phosphopantothenate + CTP + L-Cysteine => N-((R)-4-Phosphopantothenoyl)-L-cysteine + CDP + H+ + Phosphate  (cytosol)
   Genes: WP_017595618.1 or WP_020380008.1

Genes: WP_020380314.1, WP_026120183.1, WP_017594275.1, WP_017595618.1, WP_020380008.1

Subsystem: Vitamins and Cofactor Biosynthesis